A KEGG organism pathway
Organism: Salinirubellus salinus (Prokaryotes > Archaea > Methanobacteriota > Salinirubellus)
Genes are placed on KEGG's reference pathway by orthology. The organism may not use every step.

Genes:
- N0B31_16085: 16S ribosomal RNA [K01977]
- N0B31_16095: 23S ribosomal RNA [K01980]
- rrf (N0B31_16100): 5S ribosomal RNA [K01985]
- N0B31_02865: 30S ribosomal protein S3ae [K02984]
- N0B31_10365: 30S ribosomal protein S4e [K02987]
- N0B31_16225: 30S ribosomal protein S6e [K02991]
- N0B31_04945: 30S ribosomal protein S8e [K02995]
- N0B31_08155: 30S ribosomal protein S17e [K02962]
- N0B31_10845: 30S ribosomal protein S19e [K02966]
- N0B31_10760: 30S ribosomal protein S24e [K02974]
- N0B31_04430: 30S ribosomal protein S27e [K02978]
- N0B31_10765: 30S ribosomal protein S27ae [K02977]
- N0B31_05770: 30S ribosomal protein S28e [K02979]
- rpsB (N0B31_06110): 30S ribosomal protein S2 [K02967]
- N0B31_10395: 30S ribosomal protein S3 [K02982]
- N0B31_06160: 30S ribosomal protein S4 [K02986]
- N0B31_10325: 30S ribosomal protein S5 [K02988]
- N0B31_19065: 30S ribosomal protein S7 [K02992]
- N0B31_10350: 30S ribosomal protein S8 [K02994]
- N0B31_06130: 30S ribosomal protein S9 [K02996]
- rpsJ (N0B31_13905): 30S ribosomal protein S10 [K02946]
- N0B31_06155: 30S ribosomal protein S11 [K02948]
- N0B31_19060: 30S ribosomal protein S12 [K02950]
- N0B31_06165: 30S ribosomal protein S13 [K02952]
- N0B31_10355: 30S ribosomal protein S14 [K02954]
- N0B31_16815: 30S ribosomal protein S14 [K02954]
- N0B31_02850: 30S ribosomal protein S15 [K02956]
- N0B31_10380: 30S ribosomal protein S17 [K02961]
- N0B31_10405: 30S ribosomal protein S19 [K02965]
- rpl4p (N0B31_10420): 50S ribosomal protein L4 [K02930]
- rpl7ae (N0B31_05765): 50S ribosomal protein L7Ae [K02936]
- N0B31_18935: 50S ribosomal protein L16 [K02866]
- N0B31_15975: 50S ribosomal protein L15e [K02877]
- N0B31_06140: 50S ribosomal protein L18e [K02883]
- rpl18a (N0B31_13235): 50S ribosomal protein L18Ae [K02944]
- N0B31_10335: 50S ribosomal protein L19e [K02885]
- N0B31_05855: 50S ribosomal protein L21e [K02889]
- N0B31_13245: 50S ribosomal protein L31e [K02910]
- N0B31_10340: 50S ribosomal protein L32e [K02912]
- N0B31_07700: 50S ribosomal protein L37e [K02922]
- N0B31_01680: 50S ribosomal protein L37ae [K02921]
- N0B31_13250: 50S ribosomal protein L39e [K02924]
- N0B31_06525: 50S ribosomal protein L40e [K02927]
- N0B31_04425: 50S ribosomal protein L44e [K02929]
- N0B31_05090: 50S ribosomal protein L1 [K02863]
- N0B31_10410: 50S ribosomal protein L2 [K02886]
- N0B31_10425: 50S ribosomal protein L3 [K02906]
- N0B31_10360: 50S ribosomal protein L5 [K02931]
- N0B31_10345: 50S ribosomal protein L6 [K02933]
- N0B31_05085: 50S ribosomal protein L10 [K02864]
- N0B31_05100: 50S ribosomal protein L11 [K02867]
- rpl12p (N0B31_05080): 50S ribosomal protein P1 [K02869]
- N0B31_06135: 50S ribosomal protein L13 [K02871]
- N0B31_10375: 50S ribosomal protein L14 [K02874]
- N0B31_10315: 50S ribosomal protein L15 [K02876]
- N0B31_10330: 50S ribosomal protein L18 [K02881]
- N0B31_10400: 50S ribosomal protein L22 [K02890]
- N0B31_10415: 50S ribosomal protein L23 [K02892]
- rplX (N0B31_10370): 50S ribosomal protein L24 [K02895]
- rpmC (N0B31_10390): 50S ribosomal protein L29 [K02904]
- N0B31_10320: 50S ribosomal protein L30 [K02907]

Name of this pathway: Ribosome - Salinirubellus salinus
KEGG pathway ssai03010
Class: Genetic Information Processing > Translation
